Organism: Roseicyclus mahoneyensis. Proteins placed by automatic annotation (unreviewed entries).

Member: glycerol-3-phosphate dehydrogenase [NAD(P)(+)] (EC 1.1.1.94); glycerol-3-phosphate dehydrogenase (NAD(+)) (EC 1.1.1.8). Genes: gpsA (C7455_102100, A0A316GPJ6), gpsA (C7455_101162, A0A316GRA5)
  sn-glycerol 3-phosphate + NAD(+) = dihydroxyacetone phosphate + NADH + H(+) [RHEA:11092]
  sn-glycerol 3-phosphate + NADP(+) = dihydroxyacetone phosphate + NADPH + H(+) [RHEA:11096]

Pathway: glycerophospholipid metabolism (membrane lipid metabolism) in Roseicyclus mahoneyensis.
